One subsystem of AGORA2 Blautia coccoides YL58, a genome-scale metabolic model of Blautia coccoides YL58, version 2.01: 13 reactions and 18 genes.

1. 5-deoxyadenosine nuclosidase
   5-Deoxyadenosine + Water => 5-deoxyribose + Adenine  (cytosol)

2. acetylornithine transaminase, EC 2.6.1.11
   N(2)-acetyl-L-ornithine + 2-Oxoglutarate <=> 2-acetamido-5-oxopentanoate + L-glutamate  (cytosol)
   Genes: ADH70_RS11955
   MetaNetX MNXR30610

3. glutamate 5-kinase, EC 2.7.2.11
   ATP + L-glutamate => ADP + L-Glutamate 5-phosphate  (cytosol)
   Genes: ADH70_RS05325
   MetaNetX MNXR32778

4. Glutamate-5-semialdehyde dehydrogenase, reversible, EC 1.2.1.41
   L-Glutamate 5-phosphate + proton + Nicotinamide adenine dinucleotide phosphate - reduced <=> L-Glutamate 5-semialdehyde + Nicotinamide adenine dinucleotide phosphate + hydrogenphosphate  (cytosol)
   Genes: ADH70_RS22915
   MetaNetX MNXR2454

5. ornithine transacetylase, EC 2.3.1.35
   N(2)-acetyl-L-ornithine + L-glutamate <=> N-acetyl-L-glutamate(2-) + Ornithine  (cytosol)
   Genes: ADH70_RS11965
   MetaNetX MNXR32051

6. acetylglutamate kinase, EC 2.7.2.8
   N-acetyl-L-glutamate(2-) + ATP => N-acetyl-L-gamma-glutamyl phosphate(3-) + ADP  (cytosol)
   Genes: ADH70_RS11960
   MetaNetX MNXR382

7. ornithine cyclodeaminase, EC 4.3.1.12
   Ornithine => Ammonium + L-proline  (cytosol)
   Genes: ADH70_RS13195
   MetaNetX MNXR83536

8. L-ProlineNADP+ 5-oxidoreductase, EC 1.5.1.2
   Nicotinamide adenine dinucleotide phosphate + L-proline <=> 1-Pyrroline-5-carboxylate + 2 proton + Nicotinamide adenine dinucleotide phosphate - reduced  (cytosol)
   Genes: ADH70_RS09590
   MetaNetX MNXR7299

9. L-ProlineNAD+ 5-Oxidoreductase, EC 1.5.1.2, 1.5.99.8
   Nicotinamide adenine dinucleotide + L-proline => 1-Pyrroline-5-carboxylate + 2 proton + Nicotinamide adenine dinucleotide - reduced  (cytosol)
   Genes: ADH70_RS09590
   Rhea 14108; KEGG R01248; MetaNetX MNXR102303

10. Carbamate kinase
   ATP + Carbon dioxide + Ammonium => ADP + Carbamoyl phosphate + 2 proton  (cytosol)
   Genes: ADH70_RS10950 or ADH70_RS00905

11. L-Erythro-4-Hydroxyglutamate:2-Oxoglutarate Aminotransferase, EC 2.6.1.1
   2-Oxoglutarate + erythro-4-hydroxy-L-glutamate(1-) => 4-hydroxy-2-oxoglutarate(2-) + L-glutamate  (cytosol)
   Genes: ADH70_RS01180 or ADH70_RS17905 or ADH70_RS08145 or ADH70_RS21790 or ADH70_RS06775 or ADH70_RS03305 or ADH70_RS04710
   MetaNetX MNXR33771

12. 2-dehydro-3-deoxy-phosphogluconate aldolase, EC 4.1.2.14
   4-hydroxy-2-oxoglutarate(2-) <=> glyoxylate + Pyruvate  (cytosol)
   Genes: ADH70_RS01075 and ADH70_RS01075
   MetaNetX MNXR1487

13. methylthioadenosine nucleosidase, EC 3.2.2.16
   5-Methylthioadenosine + Water => 5-Methylthio-D-ribose + Adenine  (cytosol)
   Genes: ADH70_RS20525 and ADH70_RS20525
   MetaNetX MNXR3638

Subsystem: Arginine and proline metabolism